MapMan bin: Protein homeostasis > protein quality control > Hsp90 chaperone system
Species: Solanum lycopersicum
Database: MapMan bin assignment (MapMan store resource 539)
Identifier: 19.1.6
Parent bin: Protein homeostasis > protein quality control
Child terms with annotated genes: Protein homeostasis > protein quality control > Hsp90 chaperone system > chaperone (Hsp90) (7); Protein homeostasis > protein quality control > Hsp90 chaperone system > Hsp90-co-chaperone (P23) (4); Protein homeostasis > protein quality control > Hsp90 chaperone system > Hsp90-co-chaperone (SGT1) (2); Protein homeostasis > protein quality control > Hsp90 chaperone system > Hsp90/Hsp70-co-chaperone (HOP) (1)

Protein homeostasis > protein quality control > Hsp90 chaperone system > chaperone (Hsp90) (7):
- HSC80 (heat shock cognate protein 80)
- HSP90 (heat shock protein 90)
- Hsp90-1 (molecular chaperone Hsp90-1)
- LOC101254814 (heat shock protein 90-6, mitochondrial)
- LOC101264183 (heat shock protein 83)
- LOC101265819 (endoplasmin homolog)
- Solyc05g010670

Protein homeostasis > protein quality control > Hsp90 chaperone system > Hsp90-co-chaperone (P23) (4):
- DDTFR8 (ripening regulated protein DDTFR8)
- LOC101249490 (uncharacterized protein OsI_027940)
- LOC101255970 (co-chaperone protein p23-1)
- LOC101260189 (co-chaperone protein p23-2)

Protein homeostasis > protein quality control > Hsp90 chaperone system > Hsp90-co-chaperone (SGT1) (2):
Solyc06g036420, SGT1-1

Protein homeostasis > protein quality control > Hsp90 chaperone system > Hsp90/Hsp70-co-chaperone (HOP) (1):
- LOC101245387 (hsp70-Hsp90 organizing protein 2)
